Organism: Rhodoferax aquaticus. Proteins placed by automatic annotation (unreviewed entries).

Sub-pathway: 2-hydroxy-3-oxobutyl phosphate from D-ribulose 5-phosphate
Step 1 of 1: 3,4-dihydroxy-2-butanone-4-phosphate synthase (EC 4.1.99.12). Genes: ribB (EXZ61_08650, A0A515ENL3)
  D-ribulose 5-phosphate = (2S)-2-hydroxy-3-oxobutyl phosphate + formate + H(+) [RHEA:18457]

Sub-pathway: 5-amino-6-(D-ribitylamino)uracil from GTP
Step 2 of 4: diaminohydroxyphosphoribosylaminopyrimidine deaminase (EC 3.5.4.26); 5-amino-6-(5-phosphoribosylamino)uracil reductase (EC 1.1.1.193). Genes: ribD (EXZ61_01525, A0A515EJX7)
  2,5-diamino-6-hydroxy-4-(5-phosphoribosylamino)-pyrimidine + H2O + H(+) = 5-amino-6-(5-phospho-D-ribosylamino)uracil + NH4(+) [RHEA:21868]
  5-amino-6-(5-phospho-D-ribitylamino)uracil + NADP(+) = 5-amino-6-(5-phospho-D-ribosylamino)uracil + NADPH + H(+) [RHEA:17845]

Sub-pathway: riboflavin from 2-hydroxy-3-oxobutyl phosphate and 5-amino-6-(D-ribitylamino)uracil
Step 1 of 2: 6,7-dimethyl-8-ribityllumazine synthase (EC 2.5.1.78). Genes: ribH (EXZ61_04350, A0A515ELD0), ribH (EXZ61_08645, A0A515ENI9)
  (2S)-2-hydroxy-3-oxobutyl phosphate + 5-amino-6-(D-ribitylamino)uracil = 6,7-dimethyl-8-(1-D-ribityl)lumazine + phosphate + 2 H2O + H(+) [RHEA:26152]

Pathway: riboflavin biosynthesis (cofactor biosynthesis) in Rhodoferax aquaticus.
